A KEGG organism pathway
Organism: Myxococcus xanthus (Prokaryotes > Bacteria > Myxococcota > Myxococcus)
Derived from the reference map by orthology, which does not show that the pathway is active here.

Reactions
L-Selenocysteine => L-Alanine + Hydrogen selenide. L-Selenocysteine + Reduced acceptor <=> Hydrogen selenide + L-Alanine + Acceptor (R03599, EC 4.4.1.16). Catalysed by cysteine desulfurase / selenocysteine lyase: sufS (MXAN_1156).
Hydrogen selenide => Selenophosphoric acid. ATP + Hydrogen selenide + H2O <=> AMP + Selenophosphoric acid + Orthophosphate (R03595, EC 2.7.9.3). Catalysed by selenide, water dikinase: selD (MXAN_2002).
L-Seryl-tRNA(Sec) + Selenophosphoric acid => L-Selenocysteinyl-tRNA(Sec). L-Seryl-tRNA(Sec) + Selenophosphoric acid <=> L-Selenocysteinyl-tRNA(Sec) + Orthophosphate (R08219, EC 2.9.1.1). Catalysed by L-seryl-tRNA(Ser) seleniumtransferase: selA (MXAN_3346).
Selenate => Adenylyl selenate. ATP + Selenate <=> Diphosphate + Adenylyl selenate (R04929, EC 2.7.7.4). Catalysed by sulfate adenylyltransferase subunit 1: cysN (MXAN_2336); sulfate adenylyltransferase subunit 2: cysD (MXAN_2337).
Se-Methyl-L-selenocysteine => Methaneselenol. Se-Methyl-L-selenocysteine + H2O <=> Pyruvate + Ammonia + Methaneselenol (R09366, EC 4.4.1.1). Catalysed by cystathionine gamma-lyase: MXAN_2035.
L-Selenocysteine => L-Selenocystathionine. O-Phosphorylhomoserine + L-Selenocysteine <=> L-Selenocystathionine + Orthophosphate (R04944, EC 2.5.1.48). Catalysed by cystathionine gamma-synthase: MXAN_0970, MXAN_1955.
L-Selenocystathionine => Selenohomocysteine. L-Selenocystathionine + H2O <=> Selenohomocysteine + Ammonia + Pyruvate (R04941, EC 4.4.1.13). Catalysed by cysteine-S-conjugate beta-lyase: MXAN_0969.
Selenohomocysteine => L-Selenomethionine. Selenohomocysteine + 5-Methyltetrahydropteroyltri-L-glutamate <=> L-Selenomethionine + Tetrahydropteroyltri-L-glutamate (R09365, EC 2.1.1.13). Catalysed by 5-methyltetrahydrofolate--homocysteine methyltransferase: metH (MXAN_1971).
L-Selenomethionine => Methaneselenol. L-Selenomethionine + H2O <=> Methaneselenol + Ammonia + 2-Oxobutanoate (R04770, EC 4.4.1.1). Catalysed by cystathionine gamma-lyase: MXAN_2035.
L-Selenomethionine => Selenomethionyl-tRNA(Met). ATP + L-Selenomethionine + tRNA(Met) <=> AMP + Diphosphate + Selenomethionyl-tRNA(Met) (R04773, EC 6.1.1.10). Catalysed by methionyl-tRNA synthetase: MXAN_2804.
L-Selenocysteine => L-Selenocystathionine. O-Succinyl-L-homoserine + L-Selenocysteine <=> L-Selenocystathionine + Succinate (R04946, EC 2.5.1.48). Catalysed by cystathionine gamma-synthase: MXAN_0970, MXAN_1955.
Selenite => Hydrogen selenide. Hydrogen selenide + 3 NADP+ + 3 H2O <=> Selenite + 3 NADPH + 5 H+ (R03596, EC 1.8.1.9). Catalysed by thioredoxin reductase (NADPH): trxB (MXAN_1954).
Methylselenic acid => Methaneselenol. 2 NADPH + 2 H+ + Methylselenic acid <=> 2 NADP+ + 2 H2O + Methaneselenol (R09372, EC 1.8.1.9). Catalysed by thioredoxin reductase (NADPH): trxB.

Name of this pathway: Selenocompound metabolism - Myxococcus xanthus
KEGG pathway mxa00450
Class: Metabolism > Metabolism of other amino acids
